A KEGG organism pathway
Organism: Paraburkholderia phymatum (Prokaryotes > Bacteria > Betaproteobacteria > Paraburkholderia)
Derived from the reference map by orthology, which does not show that the pathway is active here.

Reactions:
  3-Oxo-OPC8-CoA => OPC6-CoA. OPC6-CoA + Acetyl-CoA <=> CoA + 3-Oxo-OPC8-CoA (R07891, EC 2.3.1.16). Catalysed by acetyl-CoA acyltransferase: Bphy_0387.
  3-Oxo-OPC6-CoA => OPC4-CoA. OPC4-CoA + Acetyl-CoA <=> CoA + 3-Oxo-OPC6-CoA (R07895, EC 2.3.1.16). Catalysed by acetyl-CoA acyltransferase: Bphy_0387.
  3-Oxo-OPC4-CoA => (+)-7-Isojasmonic acid CoA. (+)-7-Isojasmonic acid CoA + Acetyl-CoA <=> CoA + 3-Oxo-OPC4-CoA (R07899, EC 2.3.1.16). Catalysed by acetyl-CoA acyltransferase: Bphy_0387.

This pathway is alpha-Linolenic acid metabolism - Paraburkholderia phymatum.
KEGG pathway bph00592
Class: Metabolism > Lipid metabolism
